Arginine and proline metabolism in Gracilibacillus massiliensis DSM 29726
Subsystem of AGORA2 Gracilibacillus massiliensis DSM 29726, a genome-scale metabolic model of Gracilibacillus massiliensis DSM 29726, version 2.01. It holds 22 reactions and 29 genes.
Reactions are grouped by the subsystem they have in other AGORA2 strains.

- N(2)-acetyl-L-ornithine + 2-Oxoglutarate <-> 2-acetamido-5-oxopentanoate + L-glutamate in the cytoplasm. acetylornithine transaminase (EC 2.6.1.11), encoded by BN3107_RS17525.
- ATP + L-glutamate -> ADP + L-Glutamate 5-phosphate in the cytoplasm. glutamate 5-kinase (EC 2.7.2.11), encoded by BN3107_RS11055.
- L-Glutamate 5-phosphate + H+ + NADPH <-> L-Glutamate 5-semialdehyde + NADP+ + phosphate in the cytoplasm. Glutamate-5-semialdehyde dehydrogenase, reversible (EC 1.2.1.41), encoded by BN3107_RS11050.
- N(2)-acetyl-L-ornithine + L-glutamate <-> N-acetyl-L-glutamate(2-) + Ornithine in the cytoplasm. ornithine transacetylase (EC 2.3.1.35), encoded by BN3107_RS17535.
- N-acetyl-L-glutamate(2-) + ATP -> N-acetyl-L-gamma-glutamyl phosphate(3-) + ADP in the cytoplasm. acetylglutamate kinase (EC 2.7.2.8), encoded by BN3107_RS17530.
- S-Adenosyl-L-methionine + H+ -> S-Adenosylmethioninamine + CO2 in the cytoplasm. Adenosylmethionine Decarboxylase (EC 4.1.1.50), encoded by BN3107_RS08075.
- Allophanate + H2O + 3 H+ -> 2 CO2 + 2 Ammonium in the cytoplasm. allophanate hydrolase (EC 3.5.1.54), encoded by BN3107_RS05745 and BN3107_RS05750.
- 4-Guanidinobutanamide + H2O -> 4-Guanidinobutanoate + Ammonium in the cytoplasm. amidase (EC 3.5.1.4), encoded by BN3107_RS04665.
- H2O + 2-Phenylacetamide -> Ammonium + phenylacetate in the cytoplasm. amidase (EC 3.5.1.4), encoded by BN3107_RS04665.
- Acetamide + H2O -> Acetate + Ammonium in the cytoplasm. amidase (EC 3.5.1.4), encoded by BN3107_RS04665.
- Acrylamide + H2O -> acrylate + Ammonium in the cytoplasm. amidase (EC 3.5.1.4), encoded by BN3107_RS04665.
- L-arginine + H+ -> agmatinium(2+) + CO2 in the cytoplasm. arginine decarboxylase (EC 4.1.1.19), encoded by BN3107_RS07445.
- agmatinium(2+) + H2O -> Putrescine + Urea in the cytoplasm. agmatinase (EC 3.5.3.11), encoded by BN3107_RS16550.
- H2O + 2 H+ + Urea -> CO2 + 2 Ammonium in the cytoplasm. urease (EC 3.5.1.5), encoded by (BN3107_RS04695 and BN3107_RS04705 and BN3107_RS04700) or (BN3107_RS04720 and BN3107_RS04715 and BN3107_RS04710).
- creatinine + H2O + H+ <-> N-Methylhydantoin + Ammonium in the cytoplasm. Creatinine iminohydrolase, encoded by BN3107_RS06990.
- ATP + 2 H2O + N-Methylhydantoin <-> ADP + 2 H+ + N-Carbamoylsarcosine + phosphate in the cytoplasm. N-Methylimidazolidine-2,4-dione amidohydrolase (ATP-hydrolysing), encoded by BN3107_RS04325 or BN3107_RS04330.
- 4-hydroxy-2-oxoglutarate(2-) <-> glyoxylate + Pyruvate in the cytoplasm. 2-dehydro-3-deoxy-phosphogluconate aldolase (EC 4.1.2.14), encoded by (BN3107_RS18335 or BN3107_RS05450 or BN3107_RS17125 or BN3107_RS17400) and (BN3107_RS17400 or BN3107_RS17125 or BN3107_RS05450 or BN3107_RS18335).
- 5-Methylthioadenosine + H2O -> 5-Methylthio-D-ribose + Adenine in the cytoplasm. methylthioadenosine nucleosidase (EC 3.2.2.16), encoded by BN3107_RS09045 and BN3107_RS09045.
- 5-Methylthio-D-ribose + ATP -> 5-Methylthio-5-deoxy-D-ribose 1-phosphate + ADP + H+ in the cytoplasm. 5-methylthioribose kinase (EC 2.7.1.100), encoded by BN3107_RS12560.
- 5-Methylthio-5-deoxy-D-ribose 1-phosphate <-> 5-Methylthio-5-deoxy-D-ribulose 1-phosphate in the cytoplasm. 5-Methylthioribose-1-Phosphate Isomerase (EC 5.3.1.23), encoded by BN3107_RS12555.
- NADP+ + L-proline <-> 1-Pyrroline-5-carboxylate + 2 H+ + NADPH in the cytoplasm. L-ProlineNADP+ 5-oxidoreductase (EC 1.5.1.2), encoded by BN3107_RS19130 or BN3107_RS09485.
- NAD+ + L-proline -> 1-Pyrroline-5-carboxylate + 2 H+ + NADH in the cytoplasm. L-ProlineNAD+ 5-Oxidoreductase (EC 1.5.1.2, 1.5.99.8), encoded by BN3107_RS19130.

Genes: BN3107_RS17530, BN3107_RS17525, BN3107_RS08075, BN3107_RS16550, BN3107_RS05745, BN3107_RS05750, BN3107_RS04665, BN3107_RS07445, BN3107_RS06990, BN3107_RS18335, BN3107_RS05450, BN3107_RS17125, BN3107_RS17400, BN3107_RS11050, BN3107_RS11055, BN3107_RS04325, BN3107_RS04330, BN3107_RS09045, BN3107_RS12555, BN3107_RS12560, BN3107_RS17535, BN3107_RS19130, BN3107_RS09485, BN3107_RS04695, BN3107_RS04705, BN3107_RS04700, BN3107_RS04720, BN3107_RS04715, BN3107_RS04710